A KEGG organism pathway
Organism: Natrinema thermotolerans (Prokaryotes > Archaea > Methanobacteriota > Natrinema)
Projected from a reference pathway through KEGG orthologs, so not all of it need apply to this organism.

Reaction sequence 1:
(1) L-Aspartate => 4-Phospho-L-aspartate. ATP + L-Aspartate <=> ADP + 4-Phospho-L-aspartate (R00480, EC 2.7.2.4). Catalysed by aspartate kinase: DVR14_09465.
(2) 4-Phospho-L-aspartate => L-Aspartate 4-semialdehyde. L-Aspartate 4-semialdehyde + Orthophosphate + NADP+ <=> 4-Phospho-L-aspartate + NADPH + H+ (R02291, EC 1.2.1.11). Catalysed by aspartate-semialdehyde dehydrogenase: asd (DVR14_19265), asd (DVR14_23395).
(3) L-Aspartate 4-semialdehyde <=> L-Homoserine. L-Homoserine + NAD+ <=> L-Aspartate 4-semialdehyde + NADH + H+ (R01773, EC 1.1.1.3). Catalysed by homoserine dehydrogenase: DVR14_12530. Alternatively: L-Homoserine + NADP+ <=> L-Aspartate 4-semialdehyde + NADPH + H+ (R01775, EC 1.1.1.3). Catalysed by homoserine dehydrogenase: DVR14_12530.
(4) L-Homoserine => O-Phospho-L-homoserine. ATP + L-Homoserine <=> ADP + O-Phospho-L-homoserine (R01771, EC 2.7.1.39). Catalysed by homoserine kinase: DVR14_12220.
(5) O-Phospho-L-homoserine => L-Threonine. O-Phospho-L-homoserine + H2O <=> L-Threonine + Orthophosphate (R01466, EC 4.2.3.1). Catalysed by threonine synthase: DVR14_08470, DVR14_13120, DVR14_14025.

Reaction sequence 2:
(1) Glycine + Lipoylprotein <=> [Protein]-S8-aminomethyldihydrolipoyllysine + CO2 (R03425, EC 1.4.4.2). Catalysed by glycine cleavage system P protein (glycine dehydrogenase) subunit 1: DVR14_17435, DVR14_21565; glycine cleavage system P protein (glycine dehydrogenase) subunit 2: DVR14_17440, DVR14_21570.
(2) [Protein]-S8-aminomethyldihydrolipoyllysine + Tetrahydrofolate <=> Dihydrolipoylprotein + 5,10-Methylenetetrahydrofolate + Ammonia (R04125, EC 2.1.2.10). Catalysed by glycine cleavage system T protein (aminomethyltransferase): DVR14_11440, gcvT (DVR14_17370), gcvT (DVR14_21500).
(3) Dihydrolipoylprotein => Lipoylprotein. Dihydrolipoylprotein + NAD+ <=> Lipoylprotein + NADH + H+ (R03815, EC 1.8.1.4). Catalysed by dihydrolipoyl dehydrogenase: DVR14_10530.
(4) From the substrate of step 2: Glycine + Tetrahydrofolate => Ammonia + 5,10-Methylenetetrahydrofolate. Glycine + Tetrahydrofolate + NAD+ <=> 5,10-Methylenetetrahydrofolate + Ammonia + CO2 + NADH + H+ (R01221, EC 1.4.1.27). Catalysed by glycine cleavage system P protein (glycine dehydrogenase) subunit 1: DVR14_17435, DVR14_21565; glycine cleavage system P protein (glycine dehydrogenase) subunit 2: DVR14_17440, DVR14_21570; dihydrolipoyl dehydrogenase: DVR14_10530; glycine cleavage system T protein (aminomethyltransferase): DVR14_11440, gcvT; glycine cleavage system H protein: gcvH (DVR14_17365), gcvH (DVR14_21495).

Reaction sequence 3 (genes listed for only part of it):
(1) 3-Phospho-D-glycerate <=> 3-Phosphonooxypyruvate. 3-Phospho-D-glycerate + NAD+ <=> 3-Phosphonooxypyruvate + NADH + H+ (R01513, EC 1.1.1.95). Catalysed by D-3-phosphoglycerate dehydrogenase / 2-oxoglutarate reductase: DVR14_09845.
(2) 3-Phosphonooxypyruvate <=> O-Phospho-L-serine. Reaction R04173. No gene is listed for this step.
(3) O-Phospho-L-serine => L-Serine. O-Phospho-L-serine + H2O <=> L-Serine + Orthophosphate (R00582, EC 3.1.3.3). Catalysed by phosphoserine phosphatase: DVR14_09860.

Further reactions:
  L-Aspartate 4-semialdehyde => L-2,4-Diaminobutanoate. L-Glutamate + L-Aspartate 4-semialdehyde <=> 2-Oxoglutarate + L-2,4-Diaminobutanoate (R06977, EC 2.6.1.76). Catalysed by diaminobutyrate-2-oxoglutarate transaminase: DVR14_08875, DVR14_11870, DVR14_13140.
  Glycine <=> L-Serine. 5,10-Methylenetetrahydrofolate + Glycine + H2O <=> Tetrahydrofolate + L-Serine (R00945, EC 2.1.2.1). Catalysed by glycine hydroxymethyltransferase: DVR14_02505.
  L-Serine => Pyruvate. L-Serine <=> Pyruvate + Ammonia (R00220, EC 4.3.1.19). Catalysed by threonine dehydratase: DVR14_13015, DVR14_13220.
  Ectoine => N(alpha)-Acetyl-L-2,4-diaminobutyrate. Ectoine + H2O <=> N(alpha)-Acetyl-L-2,4-diaminobutyrate (R09800, EC 3.5.4.44). Catalysed by ectoine hydrolase: DVR14_13195.
  L-Cystathionine <=> L-Cysteine. L-Cystathionine + H2O <=> L-Cysteine + Ammonia + 2-Oxobutanoate (R01001, EC 4.4.1.1). Catalysed by cystathionine gamma-lyase: DVR14_16240, DVR14_20360.
  L-2,4-Diaminobutanoate => 1,3-Diaminopropane. L-2,4-Diaminobutanoate <=> 1,3-Diaminopropane + CO2 (R07650, EC 4.1.1.86). Catalysed by L-2,4-diaminobutyrate decarboxylase: DVR14_08870.
  5-Hydroxyectoine <=> (2S,3S)-2-Acetamido-3-hydroxy-4-aminobutyrate. 5-Hydroxyectoine + H2O <=> (2S,3S)-2-Acetamido-3-hydroxy-4-aminobutyrate (R13638, EC 3.5.4.44). Catalysed by ectoine hydrolase: DVR14_13195.
  L-Threonine <=> Glycine. L-Threonine <=> Glycine + Acetaldehyde (R00751, EC 4.1.2.48). Catalysed by threonine aldolase: DVR14_08565.
  Glycine <=> Glyoxylate. Glycine + 2-Oxoglutarate <=> Glyoxylate + L-Glutamate (R00372, EC 2.6.1.44). Catalysed by alanine-glyoxylate transaminase / serine-glyoxylate transaminase / serine-pyruvate transaminase: DVR14_19385.
  Glycine <=> L-Allothreonine. L-Allothreonine <=> Glycine + Acetaldehyde (R06171, EC 4.1.2.48). Catalysed by threonine aldolase: DVR14_08565.
  L-Threonine => 2-Oxobutanoate. L-Threonine <=> 2-Oxobutanoate + Ammonia (R00996, EC 4.3.1.19). Catalysed by threonine dehydratase: DVR14_13015, DVR14_13220.
  L-Serine <=> Hydroxypyruvate. L-Serine + Pyruvate <=> Hydroxypyruvate + L-Alanine (R00585, EC 2.6.1.51). Catalysed by alanine-glyoxylate transaminase / serine-glyoxylate transaminase / serine-pyruvate transaminase: DVR14_19385.
  L-Serine <=> Glycine. L-Serine + Glyoxylate <=> Hydroxypyruvate + Glycine (R00588, EC 2.6.1.45). Catalysed by alanine-glyoxylate transaminase / serine-glyoxylate transaminase / serine-pyruvate transaminase: DVR14_19385.
  L-Serine => L-Tryptophan. L-Serine + Indoleglycerol phosphate <=> L-Tryptophan + D-Glyceraldehyde 3-phosphate + H2O (R02722, EC 4.2.1.20). Catalysed by tryptophan synthase alpha chain: DVR14_06580; tryptophan synthase beta chain: trpB (DVR14_06575), trpB (DVR14_11725).
  D-Glycerate => 2-Phospho-D-glycerate. D-Glycerate + ATP <=> 2-Phospho-D-glycerate + ADP (R08572, EC 2.7.1.165). Catalysed by glycerate 2-kinase: DVR14_06180.
  2-Phospho-D-glycerate <=> 3-Phospho-D-glycerate (R01518, EC 5.4.2.12). Catalysed by 2,3-bisphosphoglycerate-independent phosphoglycerate mutase: DVR14_05680.

The pathway described above: Glycine, serine and threonine metabolism - Natrinema thermotolerans
KEGG pathway hjt00260
Class: Metabolism > Amino acid metabolism

Serine is derived from 3-phospho-D-glycerate, an intermediate of glycolysis, and glycine is derived from serine. Threonine is an essential amino acid, which animals cannot synthesize. In bacteria and plants, threonine is derived from aspartate.

Modules complete in this genome:
  Threonine biosynthesis, aspartate => homoserine => threonine (M00018)
  Glycine cleavage system (M00621)
